# Drug metabolism - cytochrome P450 - Myotis myotis (greater mouse-eared bat)
KEGG pathway mmyo00982
Organism: Myotis myotis (greater mouse-eared bat) (Eukaryotes > Animals > Mammals > Chiroptera)
The steps and any description are KEGG's general ones. This genome's genes are matched to them by orthology.
Class: Metabolism > Xenobiotics biodegradation and metabolism

[Reactions]
  Morphine (BAN) => Morphine-3-glucuronide. Morphine + UDP-glucuronate <=> Morphine-3-glucuronide + UDP (R08262, EC 2.4.1.17). Catalysed by glucuronosyltransferase: STPG2 (118659786), 118661312, 118661314, UGT2B4 (118669453), 118669509, 118664370.
  Morphine (BAN) => Morphine-6-glucuronide. Morphine + UDP-glucuronate <=> Morphine-6-glucuronide + UDP (R08263, EC 2.4.1.17). Catalysed by glucuronosyltransferase: STPG2, 118661312, 118661314, UGT2B4, 118669509, 118664370.
  Codeine (USP) => Codeine-6-glucuronide. UDP-glucuronate + Codeine <=> UDP + Codeine-6-glucuronide (R08261, EC 2.4.1.17). Catalysed by glucuronosyltransferase: STPG2, 118661312, 118661314, UGT2B4, 118669509, 118664370.
  Tamoxifen (INN) => Tamoxifen N-oxide. Tamoxifen + Oxygen + NADPH + H+ <=> Tamoxifen N-oxide + NADP+ + H2O (R08266, EC 1.14.13.8). Catalysed by dimethylaniline monooxygenase (N-oxide forming) / hypotaurine monooxygenase: 118673357, FMO2 (118673452), 118673460, FMO3 (118673746).
  Aldophosphamide => 4-Glutathionyl cyclophosphamide. Aldophosphamide + Glutathione <=> 4-Glutathionyl cyclophosphamide + H2O (R08280, EC 2.5.1.18). Catalysed by glutathione S-transferase: MGST1 (118650895), MGST3 (118673065), GSTM3 (118673257), 118673261, MGST2 (118659150), 118660224, 118660225, 118660338, 118660339, 118660483, 118660484, GSTO1 (118669765), GSTO2 (118669766), 118655504, 118655505, 118655507, 118655524; prostaglandin-H2 D-isomerase / glutathione transferase: HPGDS (118655408); glutathione S-transferase kappa 1: GSTK1 (118666313); glutathione S-transferase P: GSTP1 (118665212).
  Aldophosphamide => Alcophosphamide. Aldophosphamide + NADH + H+ <=> Alcophosphamide + NAD+ (R08281, EC 1.1.1.1). Catalysed by S-(hydroxymethyl)glutathione dehydrogenase / alcohol dehydrogenase: 118675240, 118671686; alcohol dehydrogenase 1/7: 118671713, ADH1C (118671718), 118671722; alcohol dehydrogenase 6: 118671709; alcohol dehydrogenase 4: 118671694, 118671696.
  Aldophosphamide => Carboxyphosphamide. Aldophosphamide + NAD+ + H2O <=> Carboxyphosphamide + NADH + H+ (R08282, EC 1.2.1.5). Catalysed by aldehyde dehydrogenase (NAD(P)+): ALDH3A1 (118649407), ALDH3B1 (118665203), 118665207.
  Aldophosphamide => Carboxyphosphamide. Aldophosphamide + NADP+ + H2O <=> Carboxyphosphamide + NADPH + H+ (R08283, EC 1.2.1.5). Catalysed by aldehyde dehydrogenase (NAD(P)+): ALDH3A1, ALDH3B1, 118665207.
  Lidocaine (JP19/USP/INN) => Monoethylglycinexylidide. Lidocaine <=> Monoethylglycinexylidide (R08293, EC 1.14.14.1). Catalysed by cytochrome P450 family 1 subfamily A2: 118675919.
  Lidocaine (JP19/USP/INN) => 3-Hydroxylidocaine. Lidocaine + NADPH + Oxygen + H+ <=> 3-Hydroxylidocaine + NADP+ + H2O (R08294, EC 1.14.14.1). Catalysed by cytochrome P450 family 1 subfamily A2: 118675919.
  Felbamate (USPINN) => p-Hydroxyfelbamate. Felbamate + NADPH + H+ + Oxygen <=> p-Hydroxyfelbamate + NADP+ + H2O (R08303, EC 1.14.14.-). Catalysed by cytochrome P450 family 2 subfamily E1: 118669676.
  Felbamate (USPINN) => 2-Hydroxyfelbamate. Felbamate + NADPH + H+ + Oxygen <=> 2-Hydroxyfelbamate + NADP+ + H2O (R08304, EC 1.14.14.-). Catalysed by cytochrome P450 family 2 subfamily E1: 118669676.
  2-Phenyl-1,3-propanediol monocarbamate => 3-Carbamoyl-2-phenylpropionaldehyde. 2-Phenyl-1,3-propanediol monocarbamate + NAD+ <=> 3-Carbamoyl-2-phenylpropionaldehyde + NADH + H+ (R08306, EC 1.1.1.1). Catalysed by S-(hydroxymethyl)glutathione dehydrogenase / alcohol dehydrogenase: 118675240, 118671686; alcohol dehydrogenase 1/7: 118671713, ADH1C, 118671722; alcohol dehydrogenase 6: 118671709; alcohol dehydrogenase 4: 118671694, 118671696.
  3-Carbamoyl-2-phenylpropionaldehyde => 3-Carbamoyl-2-phenylpropionic acid. 3-Carbamoyl-2-phenylpropionaldehyde + NAD+ + H2O <=> 3-Carbamoyl-2-phenylpropionic acid + NADH + H+ (R08307, EC 1.2.1.5). Catalysed by aldehyde dehydrogenase (NAD(P)+): ALDH3A1, ALDH3B1, 118665207.
  4-Hydroxy-5-phenyltetrahydro-1,3-oxazin-2-one => 5-Phenyl-1,3-oxazinane-2,4-dione. 4-Hydroxy-5-phenyltetrahydro-1,3-oxazin-2-one + NAD+ <=> 5-Phenyl-1,3-oxazinane-2,4-dione + NADH + H+ (R08310, EC 1.1.1.1). Catalysed by S-(hydroxymethyl)glutathione dehydrogenase / alcohol dehydrogenase: 118675240, 118671686; alcohol dehydrogenase 1/7: 118671713, ADH1C, 118671722; alcohol dehydrogenase 6: 118671709; alcohol dehydrogenase 4: 118671694, 118671696.
  Didemethylcitalopram => Citalopram aldehyde. Didemethylcitalopram + H2O + Oxygen <=> Citalopram aldehyde + Ammonia + Hydrogen peroxide (R08348, EC 1.4.3.4). Catalysed by monoamine oxidase: 118653905, MAOB (118654668).
  Citalopram aldehyde => Citalopram propionic acid. Citalopram aldehyde + H2O + Oxygen <=> Citalopram propionic acid + Hydrogen peroxide (R08349, EC 1.2.3.1). Catalysed by aldehyde oxidase: AOX1 (118661030), 118661465.
  Demethylcitalopram => Citalopram aldehyde. Demethylcitalopram + Oxygen + H2O <=> Citalopram aldehyde + Methylamine + Hydrogen peroxide (R08347, EC 1.4.3.4). Catalysed by monoamine oxidase: 118653905, MAOB.
  Citalopram (USP/INN) => Citalopram aldehyde. Citalopram + Oxygen + H2O <=> Citalopram aldehyde + Dimethylamine + Hydrogen peroxide (R08346, EC 1.4.3.4). Catalysed by monoamine oxidase: 118653905, MAOB.

[Compounds on the reference map, across all species]
Acrolein; Morphine; Hydroxytamoxifen; Codeine; Chloroacetaldehyde; Carbamazepine; Ifosfamide; Lidocaine; Tamoxifen; Methadone; Valproic acid; Oxcarbazepine; 10-Hydroxycarbazepine; Dihydroxycarbazepine; Carbamazepine-10,11-epoxide; Felbamate; Citalopram; 4-Hydroxycyclophosphamide; 4-Ketocyclophosphamide; Aldophosphamide; Carboxyphosphamide; Phosphoramide mustard; Cyclophosphamide; Levomethadyl acetate; 2,6-Dimethylaniline; 4-Glutathionyl cyclophosphamide; Normorphine; alpha-Hydroxytamoxifen; Tamoxifen N-oxide; N-Desmethyltamoxifen; Endoxifen; N,N-Didesmethyltamoxifen; alpha-Hydroxy-N-desmethyltamoxifen; Dechloroethylcyclophosphamide; Alcophosphamide; Nornitrogen mustard; 4-Hydroxyifosfamide; 4-Ketoifosfamide; 2-Dechloroethylifosfamide; Aldoifosfamide; Carboxyifosfamide; Alcoifosfamide; Isophosphoramide mustard; 3-Hydroxylidocaine; Monoethylglycinexylidide; Glycinexylidide; 4-Hydroxy-2,6-dimethylaniline; 2-Amino-3-methylbenzoate; 3-Hydroxymonoethylglycinexylidide; Norcodeine; Codeine-6-glucuronide; Morphine-6-glucuronide; 2-Hydroxyfelbamate; p-Hydroxyfelbamate; 2-Phenyl-1,3-propanediol monocarbamate; 3-Carbamoyl-2-phenylpropionaldehyde; 3-Carbamoyl-2-phenylpropionic acid; Atropaldehyde; 4-Hydroxy-5-phenyltetrahydro-1,3-oxazin-2-one; 5-Phenyl-1,3-oxazinane-2,4-dione; 2-Hydroxycarbamazepine; 3-Hydroxycarbamazepine; 2,3-Dihydroxycarbamazepine; 2-Hydroxyiminostilbene; 2H-Dibenz[b,f]azepin-2-one; Carbamazepine-o-quinone; Citalopram N-oxide; Demethylcitalopram; Didemethylcitalopram; Citalopram propionic acid; Citalopram aldehyde; Morphine-3-glucuronide; 2-n-Propyl-4-pentenoic acid; 4-Hydroxyvalproic acid; 5-Hydroxyvalproic acid; 3-Hydroxyvalproic acid; 3-Oxovalproic acid; 2-n-Propyl-2-pentenoic acid; 2-n-Propyl-3-pentenoic acid; 2-n-Propyl-4-oxopentanoic acid; 2-Propyl-2,4-pentadienoic acid; 2-Propylsuccinic acid; 2-Propylglutaric acid; 2-Ethylidene-1,5-dimethyl-3,3-diphenylpyrrolidine; 2-Ethyl-5-methyl-3,3-diphenyl-1-pyrroline; L-alpha-Acetyl-N-normethadol; L-alpha-Acetyl-N,N-dinormethadol
